Target: Baz1b
Organism: Rattus norvegicus (translated from human by orthology)
Identifier: A0A8I6ALC2

Regulation collected from pathway and interaction resources:
A6JJR8 activates Baz1b [HPRD, PhosphoSite, SIGNOR, iPTMnet, phosphoELM; PMID 19776015, 32518374]
A6J4J4 acts on Baz1b [SPIKE; PMID 17525332]
D4A5V8 activates Baz1b [HPRD, PhosphoSite, SIGNOR, iPTMnet, phosphoELM; PMID 19776015]
Mapk3 (Mitogen-activated protein kinase 3) activates Baz1b [HPRD, PhosphoSite, SIGNOR, iPTMnet, phosphoELM; PMID 19776015]
Binding partners, no direction known: F1M7H3 [HINT, HPRD, IntAct, SPIKE; PMID 11980720, 16514417, 35271311, 30021884, 17145710]